Lipoprotein biosynthesis (N-acyl transfer) in Chimaeribacter arupi

Class: Protein modification. Proteins placed by automatic annotation (unreviewed entries).

Member: apolipoprotein N-acyltransferase (EC 2.3.1.269). Genes: lnt (CYR34_05960, A0A2N5EQE2)
  N-terminal S-1,2-diacyl-sn-glyceryl-L-cysteinyl-[lipoprotein] + a glycerophospholipid = N-acyl-S-1,2-diacyl-sn-glyceryl-L-cysteinyl-[lipoprotein] + a 2-acyl-sn-glycero-3-phospholipid + H(+) [RHEA:48228]
